Organism: Homo sapiens

Components:
AVIL (Advillin, UniProt O75366)
VIL1 (Villin-1, UniProt P09327)
SP4 (Transcription factor Sp4, UniProt Q02446)

hu.MAP: huMAP3_01850.1
Evidence: machine learning method evidence used in automatic assertion (ECO:0008004)

Complex: Predicted complex AVIL-SP4-VIL1
Complex Portal accession: CPX-22881